Uracil degradation via oxidative pathway in Intrasporangium chromatireducens Q5-1

Class: Pyrimidine metabolism. Proteins placed by automatic annotation (unreviewed entries).

Sub-pathway: malonate and urea from uracil
Step 2 of 3: barbiturase (EC 3.5.2.1). Genes: N864_00105 (W9GUA9)
  barbiturate + H2O = 3-oxo-3-ureidopropanoate [RHEA:18653]
